GMP biosynthesis in Salinibacterium xinjiangense

Class: Purine metabolism. Proteins placed by automatic annotation (unreviewed entries).

Sub-pathway: GMP from XMP (L-Gln route)
Step 1 of 1: GMP synthase (glutamine-hydrolyzing) (EC 6.3.5.2). Genes: guaA (SAMN06296378_1078, A0A2C8Z8S6)
  XMP + L-glutamine + ATP + H2O = GMP + L-glutamate + AMP + diphosphate + 2 H(+) [RHEA:11680]
